VEGF signaling pathway - Anolis sagrei ordinatus (Brown anole)
KEGG pathway asao04370
Organism: Anolis sagrei ordinatus (Brown anole) (Eukaryotes > Animals > Reptiles > Squamata)
Genes are placed on KEGG's reference pathway by orthology. The organism may not use every step.
Class: Environmental Information Processing > Signal transduction

## Interactions and regulation (reference wiring, genes placed by orthology)
* Key: -> activation, -| inhibition, => induced expression, =| repressed expression, --- binding, -+- dissociation, ..> indirect effect, -/- lost interaction, ... state change.
* VEGFA/VEGFB/132780528 [VEGFA] -> 132776653 [KDR]/132777234 [KDR]
* 132776653 [KDR]/132777234 [KDR] -> PLCG1/PLCG2/132775158 [PLCG1]; SHC2; PTK2; PXN; CDC42; PIK3CD group (PIK3CD, PIK3CA, PIK3CB, PIK3R1, PIK3R3, PIK3R2, 132777499 [PIK3CA_B_D]); SRC
* PLCG1/PLCG2/132775158 [PLCG1] -> PPP3CB group (PPP3CB, PPP3CA, PPP3CC, PPP3R1); PLA2G4B group (PLA2G4B, PLA2G4A, 132766461 [PLA2G4], 132766485 [PLA2G4], 132766515 [PLA2G4], 132766526 [PLA2G4], 132770722 [PLA2G4], 132771363 [PLA2G4], 132778046 [PLA2G4], 132778047 [PLA2G4], 132778048 [PLA2G4], 132779609 [PLA2G4]); NOS3 via Calcium cation
* PLCG1/PLCG2/132775158 [PLCG1] -> PRKCA/PRKCB/PRKCG via Diacylglycerol
* PRKCA/PRKCB/PRKCG -> RAF1
* PRKCA/PRKCB/PRKCG -> SPHK1/SPHK2 (phosphorylation)
* SPHK1/SPHK2 ..> HRAS group (HRAS, KRAS, NRAS, 132777938 [KRAS])
* HRAS group -> RAF1
* RAF1 -> MAP2K1/MAP2K2 (phosphorylation)
* MAP2K1/MAP2K2 -> MAPK3/MAPK1 (phosphorylation)
* MAPK3/MAPK1 -> PLA2G4B group
* PPP3CB group -> NFATC2 (dephosphorylation)
* NFATC2 => PTGS2
* SRC -> PIK3CD group
* PIK3CD group -> RAC1/RAC2/RAC3; AKT3/AKT1/AKT2 via Phosphatidylinositol-3,4,5-trisphosphate
* AKT3/AKT1/AKT2 -> NOS3 (phosphorylation)
* AKT3/AKT1/AKT2 -| CASP9; BAD (phosphorylation)
* CDC42 -> MAPK13 group (MAPK13, MAPK14, MAPK11, MAPK12)
* MAPK13 group -> MAPKAPK2/MAPKAPK3 (phosphorylation)
* MAPKAPK2/MAPKAPK3 -> HSPB1 (phosphorylation)

## Genes
* PIK3CD (132764817): phosphatidylinositol 4,5-bisphosphate 3-kinase catalytic subunit delta isoform [K00922; EC 2.7.1.153]
* PIK3CA (132770492): phosphatidylinositol 4,5-bisphosphate 3-kinase catalytic subunit alpha isoform [K00922; EC 2.7.1.153]
* PIK3CB (132770694): phosphatidylinositol 4,5-bisphosphate 3-kinase catalytic subunit beta isoform isoform X1 [K00922; EC 2.7.1.153]
* 132777499: phosphatidylinositol 4,5-bisphosphate 3-kinase catalytic subunit alpha isoform-like isoform X1 [K00922; EC 2.7.1.153]
* PLCG1 (132773206): 1-phosphatidylinositol 4,5-bisphosphate phosphodiesterase gamma-1 [K01116; EC 3.1.4.11]
* 132775158: 1-phosphatidylinositol 4,5-bisphosphate phosphodiesterase gamma-1-like isoform X1 [K01116; EC 3.1.4.11]
* BAD (132764441): bcl2-associated agonist of cell death [K02158]
* PIK3R1 (132767034): phosphatidylinositol 3-kinase regulatory subunit alpha isoform X1 [K02649]
* PIK3R3 (132773868): phosphatidylinositol 3-kinase regulatory subunit gamma isoform X1 [K02649]
* PIK3R2 (132780959): phosphatidylinositol 3-kinase regulatory subunit beta [K02649]
* PRKCA (132767769): protein kinase C alpha type [K02677; EC 2.7.11.13]
* HRAS (132771520): GTPase HRas [K02833]
* PPP3CB (132771320): serine/threonine-protein phosphatase 2B catalytic subunit beta isoform isoform X1 [K04348; EC 3.1.3.16]
* PPP3CA (132776964): protein phosphatase 3 catalytic subunit alpha isoform X1 [K04348; EC 3.1.3.16]
* PPP3CC (132782714): serine/threonine-protein phosphatase 2B catalytic subunit gamma isoform isoform X1 [K04348; EC 3.1.3.16]
* RAF1 (132769229): RAF proto-oncogene serine/threonine-protein kinase isoform X1 [K04366; EC 2.7.11.1]
* MAP2K1 (132762408): dual specificity mitogen-activated protein kinase kinase 1 [K04368; EC 2.7.12.2]
* MAP2K2 (132781741): dual specificity mitogen-activated protein kinase kinase 2 [K04369; EC 2.7.12.2]
* MAPK3 (132777818): mitogen-activated protein kinase 3 [K04371; EC 2.7.11.24]
* MAPK1 (132781607): mitogen-activated protein kinase 1 [K04371; EC 2.7.11.24]
* RAC1 (132782023): ras-related C3 botulinum toxin substrate 1 [K04392]
* CDC42 (132764663): cell division control protein 42 homolog isoform X1 [K04393]
* CASP9 (132764695): caspase-9 [K04399; EC 3.4.22.62]
* MAPK13 (132773738): mitogen-activated protein kinase 13 [K04441; EC 2.7.11.24]
* MAPK14 (132773739): mitogen-activated protein kinase 14 isoform X1 [K04441; EC 2.7.11.24]
* MAPK11 (132776292): mitogen-activated protein kinase 11 isoform X1 [K04441; EC 2.7.11.24]
* MAPK12 (132776293): mitogen-activated protein kinase 12 isoform X1 [K04441; EC 2.7.11.24]
* MAPKAPK2 (132773604): MAP kinase-activated protein kinase 2 [K04443; EC 2.7.11.1]
* MAPKAPK3 (132769146): MAP kinase-activated protein kinase 3 isoform X1 [K04444; EC 2.7.11.1]
* HSPB1 (132763887): heat shock protein beta-1 [K04455]
* AKT3 (132761223): RAC-gamma serine/threonine-protein kinase isoform X1 [K04456; EC 2.7.11.1]
* AKT1 (132761597): RAC-alpha serine/threonine-protein kinase [K04456; EC 2.7.11.1]
* AKT2 (132780129): RAC-beta serine/threonine-protein kinase [K04456; EC 2.7.11.1]
* SPHK1 (132768583): sphingosine kinase 1 [K04718; EC 2.7.1.91]
* SPHK2 (132777851): sphingosine kinase 2 [K04718; EC 2.7.1.91]
* 132776653: vascular endothelial growth factor receptor 2-like [K05098; EC 2.7.10.1]
* 132777234: vascular endothelial growth factor receptor 2-like [K05098; EC 2.7.10.1]
* VEGFA (132761296): vascular endothelial growth factor A, long form isoform X1 [K05448]
* VEGFB (132764415): vascular endothelial growth factor B [K05448]
* 132780528: vascular endothelial growth factor A [K05448]
* SRC (132773197): proto-oncogene tyrosine-protein kinase Src isoform X1 [K05704; EC 2.7.10.2]
* PTK2 (132775134): focal adhesion kinase 1 isoform X1 [K05725; EC 2.7.10.2]
* PXN (132781283): paxillin isoform X1 [K05760]
* PLCG2 (132783040): 1-phosphatidylinositol 4,5-bisphosphate phosphodiesterase gamma-2 isoform X1 [K05859; EC 3.1.4.11]
* PPP3R1 (132780504): calcineurin subunit B type 1 [K06268]
* KRAS (132775705): GTPase KRas isoform X1 [K07827]
* 132777938: GTPase KRas [K07827]
* NRAS (132773340): GTPase NRas [K07828]
* RAC2 (132775913): ras-related C3 botulinum toxin substrate 2 [K07860]
* RAC3 (132768694): ras-related C3 botulinum toxin substrate 3 [K07861]
* PTGS2 (132774418): prostaglandin G/H synthase 2 [K11987; EC 1.14.99.1]
* NOS3 (132779125): nitric oxide synthase 3 [K13242; EC 1.14.13.39]
* PLA2G4B (132766450): cytosolic phospholipase A2 beta [K16342; EC 3.1.1.4]
* 132766461: cytosolic phospholipase A2 delta-like [K16342; EC 3.1.1.4]
* 132766485: cytosolic phospholipase A2 epsilon-like [K16342; EC 3.1.1.4]
* 132766515: cytosolic phospholipase A2 epsilon-like [K16342; EC 3.1.1.4]
* 132766526: cytosolic phospholipase A2 epsilon-like [K16342; EC 3.1.1.4]
* 132770722: uncharacterized protein LOC132770722 [K16342; EC 3.1.1.4]
* 132771363: cytosolic phospholipase A2 zeta-like [K16342; EC 3.1.1.4]
* PLA2G4A (132774420): cytosolic phospholipase A2 isoform X1 [K16342; EC 3.1.1.4]
* 132778046: cytosolic phospholipase A2 gamma-like [K16342; EC 3.1.1.4]
* 132778047: cytosolic phospholipase A2 gamma-like [K16342; EC 3.1.1.4]
* 132778048: cytosolic phospholipase A2 gamma-like [K16342; EC 3.1.1.4]
* 132779609: cytosolic phospholipase A2 gamma-like [K16342; EC 3.1.1.4]
* NFATC2 (132773129): nuclear factor of activated T-cells, cytoplasmic 2 isoform X1 [K17332]
* SHC2 (132781147): SHC-transforming protein 2 [K17447]
* PRKCB (132781913): protein kinase C beta type isoform X1 [K19662; EC 2.7.11.13]
* PRKCG (132777885): protein kinase C gamma type [K19663; EC 2.7.11.13]
